Chlorocyclohexane and chlorobenzene degradation in Schaalia meyeri
Subsystem of 52773.3 (emmamglass/Bacterial_Pathogens_GENRE_Database), a genome-scale metabolic model of Schaalia meyeri. It holds 6 reactions and 2 genes.
The model file names no subsystems; reactions are grouped by the subsystem or pathway that their identifiers have in BiGG, VMH, KEGG or MetaCyc, so a group may be only a fragment of its pathway.
Identifiers like lpy:FIV34_11310 are KEGG genes, often of other species, which seem to stand in for this genome's matching genes.

1. Chloroacetic acid halidohydrolase (rxn03599_c), EC 3.8.1.2, 3.8.1.3
   Chloroacetic acid + H2O ⇌ Cl- + Glycolate + H+  (cytosol)
   Genes: lpy:FIV34_11310

2. 4-carboxymethylenebut-2-en-4-olide lactonohydrolase (rxn38509_c), EC 3.1.1.45
   trans-4-Carboxymethylenebut-2-en-4-olide + H2O ⇌ Maleylacetate + H+  (cytosol)
   Genes: nao:Y958_17170

3. 4-Carboxymethylenebut-2-en-4-olide lactonohydrolase (rxn38059_c), EC 3.1.1.45
   4-Carboxymethylenebut-2-en-4-olide + H2O ⇌ H+ + Maleylacetate  (cytosol)
   Genes: nao:Y958_17170

4. 4-carboxymethylenebut-2-en-4-olide lactonohydrolase (rxn04650_c), EC 3.1.1.45
   2,5-Dichloro-carboxymethylenebut-2-en-4-olide + H2O → 2,5-Dichloro-4-oxohex-2-enedioate + H+  (cytosol)
   Genes: nao:Y958_17170

5. 2,3,5-trichlorodienelactone lactonohydrolase (rxn15998_c), EC 3.1.1.45
   2,3,5-Trichlorodienelactone + H2O → 2,3,5-Trichloromaleylacetate + H+  (cytosol)
   Genes: nao:Y958_17170

6. Protoanemonin lactonohydrolase (rxn03800_c), EC 3.1.1.45
   Protoanemonin + H2O ⇌ cis-Acetylacrylate + H+  (cytosol)
   Genes: nao:Y958_17170